Peptidoglycan biosynthesis in Runella slithyformis DSM 19594

Class: Cell wall biogenesis. Proteins placed by automatic annotation (unreviewed entries).

Member: UDP-N-acetylmuramate dehydrogenase (EC 1.3.1.98). Genes: murB (Runsl_0966, A0A7U3ZHM7)
  UDP-N-acetyl-alpha-D-muramate + NADP(+) = UDP-N-acetyl-3-O-(1-carboxyvinyl)-alpha-D-glucosamine + NADPH + H(+) [RHEA:12248]
Member: glutamate racemase (EC 5.1.1.3). Genes: murI (Runsl_2043, A0A7U4E5L2)
  L-glutamate = D-glutamate [RHEA:12813]
Member: UDP-N-acetylmuramoyl-L-alanine--D-glutamate ligase (EC 6.3.2.9). Genes: murD (Runsl_1783, A0A7U3ZJ93)
  UDP-N-acetyl-alpha-D-muramoyl-L-alanine + D-glutamate + ATP = UDP-N-acetyl-alpha-D-muramoyl-L-alanyl-D-glutamate + ADP + phosphate + H(+) [RHEA:16429]
Member: UDP-N-acetylglucosamine 1-carboxyvinyltransferase (EC 2.5.1.7). Genes: murA (Runsl_5523, A0A7U4E8K6)
  phosphoenolpyruvate + UDP-N-acetyl-alpha-D-glucosamine = UDP-N-acetyl-3-O-(1-carboxyvinyl)-alpha-D-glucosamine + phosphate [RHEA:18681]
Member: UDP-N-acetylmuramate--L-alanine ligase (EC 6.3.2.8). Genes: murC (Runsl_1780, A0A7U4E5C5)
  UDP-N-acetyl-alpha-D-muramate + L-alanine + ATP = UDP-N-acetyl-alpha-D-muramoyl-L-alanine + ADP + phosphate + H(+) [RHEA:23372]
Member: UDP-N-acetylmuramoyl-L-alanyl-D-glutamate--2,6-diaminopimelate ligase (EC 6.3.2.13). Genes: murE (Runsl_1020, A0A7U3ZHT9)
  UDP-N-acetyl-alpha-D-muramoyl-L-alanyl-D-glutamate + meso-2,6-diaminopimelate + ATP = UDP-N-acetyl-alpha-D-muramoyl-L-alanyl-gamma-D-glutamyl-meso-2,6-diaminopimelate + ADP + phosphate + H(+) [RHEA:23676]
Member: peptidoglycan glycosyltransferase (EC 2.4.99.28). Genes: mtgA (Runsl_1598, A0A7U3ZIW1)
  [GlcNAc-(1->4)-Mur2Ac(oyl-L-Ala-gamma-D-Glu-L-Lys-D-Ala-D-Ala)](n)-di-trans,octa-cis-undecaprenyl diphosphate + beta-D-GlcNAc-(1->4)-Mur2Ac(oyl-L-Ala-gamma-D-Glu-L-Lys-D-Ala-D-Ala)-di-trans,octa-cis-undecaprenyl diphosphate = [GlcNAc-(1->4)-Mur2Ac(oyl-L-Ala-gamma-D-Glu-L-Lys-D-Ala-D-Ala)](n+1)-di-trans,octa-cis-undecaprenyl diphosphate + di-trans,octa-cis-undecaprenyl diphosphate + H(+) [RHEA:23708]
Member: UDP-N-acetylmuramoyl-tripeptide--D-alanyl-D-alanine ligase (EC 6.3.2.10). Genes: murF (Runsl_2240, A0A7U3ZK64)
  D-alanyl-D-alanine + UDP-N-acetyl-alpha-D-muramoyl-L-alanyl-gamma-D-glutamyl-meso-2,6-diaminopimelate + ATP = UDP-N-acetyl-alpha-D-muramoyl-L-alanyl-gamma-D-glutamyl-meso-2,6-diaminopimeloyl-D-alanyl-D-alanine + ADP + phosphate + H(+) [RHEA:28374]
Member: phospho-N-acetylmuramoyl-pentapeptide-transferase (EC 2.7.8.13). Genes: mraY (Runsl_1768, A0A7U3ZJ82)
  UDP-N-acetyl-alpha-D-muramoyl-L-alanyl-gamma-D-glutamyl-meso-2,6-diaminopimeloyl-D-alanyl-D-alanine + di-trans,octa-cis-undecaprenyl phosphate = di-trans,octa-cis-undecaprenyl diphospho-N-acetyl-alpha-D-muramoyl-L-alanyl-D-glutamyl-meso-2,6-diaminopimeloyl-D-alanyl-D-alanine + UMP [RHEA:28386]
Member: undecaprenyldiphospho-muramoylpentapeptide beta-N-acetylglucosaminyltransferase (EC 2.4.1.227). Genes: murG (Runsl_1781, A0A7U3ZJC7)
  di-trans,octa-cis-undecaprenyl diphospho-N-acetyl-alpha-D-muramoyl-L-alanyl-D-glutamyl-meso-2,6-diaminopimeloyl-D-alanyl-D-alanine + UDP-N-acetyl-alpha-D-glucosamine = di-trans,octa-cis-undecaprenyl diphospho-[N-acetyl-alpha-D-glucosaminyl-(1->4)]-N-acetyl-alpha-D-muramoyl-L-alanyl-D-glutamyl-meso-2,6-diaminopimeloyl-D-alanyl-D-alanine + UDP + H(+) [RHEA:31227]
Other members. Genes: Runsl_0026 (A0A7U3ZFX3), Runsl_0693 (A0A7U3ZH79)
